Proteasomal Pup-dependent pathway in Mycobacterium simiae

Class: Protein degradation. Proteins placed by automatic annotation (unreviewed entries).

Other members. Genes: prcA (B5M45_00765, A0A1X0YH96), B5M45_00780 (A0A1X0YHG9), pup (B5M45_00775, A0A1X0YHI3), prcB (B5M45_00770, A0A1X0YHL3), pafA (B5M45_00760, A0A1X0YHZ2), pafA (F0Q45_25220, A0A5B1B9E0), prcA (F0Q45_24635, A0A5B1BA73), prcB (F0Q45_24630, A0A5B1BB26), pup (F0Q45_24625, A0A5B1BC70), F0Q45_24620 (A0A5B1BCQ1)
